MapMan bin: Protein biosynthesis > ribosome biogenesis > rRNA biosynthesis > rRNA transcription > rDNA transcriptional regulator (NOF1)
Species: Digitaria exilis
Database: MapMan bin assignment (PLAZA 5.0)
Identifier: 17.1.1.1.2
Parent bin: Protein biosynthesis > ribosome biogenesis > rRNA biosynthesis > rRNA transcription

Genes assigned to this bin (2):
- Dexi2B01G0001150
- Dexi2A01G0001220
